# Protein export - Amycolatopsis nalaikhensis
KEGG pathway anw03060
Organism: Amycolatopsis nalaikhensis (Prokaryotes > Bacteria > Actinomycetota > Amycolatopsis)
Derived from the reference map by orthology, which does not show that the pathway is active here.
Only part of this genome's gene assignments is listed here.
Class: Genetic Information Processing > Folding, sorting and degradation

The protein export is the active transport of proteins from the cytoplasm to the exterior of the cell, or to the periplasmic compartment in Gram-negative bacteria. The sec dependent pathway is the general protein export system that transports newly synthesized proteins into or across the cell membrane. The translocation channel is formed from a conserved trimeric membrane protein complex, called the Sec61/SecY complex. The twin-arginine translocation (Tat) pathway is another protein transport system that transports folded proteins in bacteria, archaea, and chloroplasts. Many Tat systems comprise three functionally different membrane proteins, TatA, TatB, and TatC, but TatA and TatE seem to have overlapping functions, with TatA having by far the more important role.

## Genes
* secA2 (QP939_06430): preprotein translocase subunit SecA [K03070; EC 7.4.2.8]
* secA (QP939_22645): preprotein translocase subunit SecA [K03070; EC 7.4.2.8]
* secE (QP939_09400): preprotein translocase subunit SecE [K03073]
* secF (QP939_37315): preprotein translocase subunit SecF [K03074]
* secG (QP939_48360): preprotein translocase subunit SecG [K03075]
* secY (QP939_09100): preprotein translocase subunit SecY [K03076]
* lepB (QP939_01005): signal peptidase I [K03100; EC 3.4.21.89]
* lspA (QP939_31485): signal peptidase II [K03101; EC 3.4.23.36]
* ffh (QP939_01050): signal recognition particle subunit SRP54 [K03106; EC 3.6.5.4]
* ftsY (QP939_01275): fused signal recognition particle receptor [K03110]
* tatA (QP939_39520): sec-independent protein translocase protein TatA [K03116]
* tatC (QP939_39525): sec-independent protein translocase protein TatC [K03118]
* yajC (QP939_37305): preprotein translocase subunit YajC [K03210]
* yidC (QP939_13650): YidC/Oxa1 family membrane protein insertase [K03217]
* yidC (QP939_24315): YidC/Oxa1 family membrane protein insertase [K03217]
